EMBL GEMs Helicobacter ailurogastricus: Nitrogen metabolism
Organism: Helicobacter ailurogastricus
4 reactions and 2 genes.
The model file names no subsystems; reactions are grouped by the subsystem or pathway that their identifiers have in BiGG, VMH, KEGG or MetaCyc, so a group may be only a fragment of its pathway.

1. Agmatine deaminase (AGMDA), EC 3.5.3.12
   Agmatine + H2O => H+ + Ammonium + N-Carbamoylputrescine  (cytosol)
   Genes: HAL07_RS01630 [WP_053944868_1]

2. N-carbamoylputrescine amidohydrolase (CBPAH)
   2 H+ + 2 H2O + N-Carbamoylputrescine => Bicarbonate + Ammonium + Putrescine  (cytosol)
   Genes: HAL07_RS03590 [WP_053945146_1]

3. Nitrite Reductase (Ubiquinole-8, periplasm) (NTRIR3pp)
   3 Ubiquinol-8 [cytosol] + 2 H+ [periplasm] + Nitrite [periplasm] => 3 Ubiquinone-8 [cytosol] + 2 H2O [periplasm] + Ammonium [periplasm]

4. Nitrite Reductase (Menaquinole-8, periplasm) (NTRIR4pp)
   3 Menaquinol 8 [cytosol] + 2 H+ [periplasm] + Nitrite [periplasm] => 3 Menaquinone 8 [cytosol] + 2 H2O [periplasm] + Ammonium [periplasm]